Riboflavin biosynthesis in Gordonia otitidis NBRC 100426

Class: Cofactor biosynthesis. Proteins placed by automatic annotation (unreviewed entries).

Sub-pathway: 2-hydroxy-3-oxobutyl phosphate from D-ribulose 5-phosphate
Step 1 of 1: 3,4-dihydroxy-2-butanone-4-phosphate synthase (EC 4.1.99.12); GTP cyclohydrolase II (EC 3.5.4.25). Genes: ribBA (GOOTI_048_00130, H5TI77)
  D-ribulose 5-phosphate = (2S)-2-hydroxy-3-oxobutyl phosphate + formate + H(+) [RHEA:18457]
  GTP + 4 H2O = 2,5-diamino-6-hydroxy-4-(5-phosphoribosylamino)-pyrimidine + formate + 2 phosphate + 3 H(+) [RHEA:23704]

Sub-pathway: 5-amino-6-(D-ribitylamino)uracil from GTP
Step 2 of 4: diaminohydroxyphosphoribosylaminopyrimidine deaminase (EC 3.5.4.26); 5-amino-6-(5-phosphoribosylamino)uracil reductase (EC 1.1.1.193). Genes: ribG (GOOTI_048_00100, H5TI74)
  2,5-diamino-6-hydroxy-4-(5-phosphoribosylamino)-pyrimidine + H2O + H(+) = 5-amino-6-(5-phospho-D-ribosylamino)uracil + NH4(+) [RHEA:21868]
  5-amino-6-(5-phospho-D-ribitylamino)uracil + NADP(+) = 5-amino-6-(5-phospho-D-ribosylamino)uracil + NADPH + H(+) [RHEA:17845]

Sub-pathway: riboflavin from 2-hydroxy-3-oxobutyl phosphate and 5-amino-6-(D-ribitylamino)uracil
Step 1 of 2: 6,7-dimethyl-8-ribityllumazine synthase (EC 2.5.1.78). Genes: ribH (GOOTI_177_00120, H5TQD1)
  (2S)-2-hydroxy-3-oxobutyl phosphate + 5-amino-6-(D-ribitylamino)uracil = 6,7-dimethyl-8-(1-D-ribityl)lumazine + phosphate + 2 H2O + H(+) [RHEA:26152]

Not placed at a step:
Other members. Genes: ribA (GOOTI_136_00130, H5TNL7), GOOTI_257_00060 (H5TUD6)
